Phosphotransferase system (PTS) - Streptomyces xanthophaeus
KEGG pathway sxt02060
Organism: Streptomyces xanthophaeus (Prokaryotes > Bacteria > Actinomycetota > Streptomyces)
The steps and any description are KEGG's general ones. This genome's genes are matched to them by orthology.
Class: Environmental Information Processing > Membrane transport

The phosphoenolpyruvate (PEP)-dependent phosphotransferase system (PTS) is a major mechanism used by bacteria for uptake of carbohydrates, particularly hexoses, hexitols, and disaccharides, where the source of energy is from PEP. The PTS consists of two general components, enzyme I (EI) and histidine phosphocarrier protein (HPr), and of membrane-bound sugar specific permeases (enzymes II). Each enzyme II (EII) complex consists of one or two hydrophobic integral membrane domains (domains C and D) and two hydrophilic domains (domains A and B). EII complexes may exist as distinct proteins or as a single multidomain protein. The PTS catalyzes the uptake of carbohydrates and their conversion into their respective phosphoesters during transport. There are four successive phosphoryl transfers in the PTS. Initial autophosphorylation of EI, using PEP as a substrate, is followed by transfer of the phosphoryl group from EI to HPr. EIIA catalyzes the self-phosphoryl transfer from HPr after which the phosphoryl group is transferred to histidine or cysteine residues of EIIB. The sugar is transported through the membrane-bound EIIC and is phosphorylated by the appropriate sugar-specific EIIB.

## Interactions and regulation (reference wiring, genes placed by orthology)
Key: -> activation, -| inhibition, => induced expression, =| repressed expression, --- binding, -+- dissociation, ..> indirect effect, -/- lost interaction, ... state change.
ptsI -> ptsH (phosphorylation)
ptsH -> crr; ptsG_4/ptsG_2/ptsG_3; KPP03845_104233 [scrA]; manP (phosphorylation)
crr is linked to D-Glucose 6-phosphate (relation type not given)
ptsG_4/ptsG_2/ptsG_3 is linked to N-Acetyl-D-glucosamine 6-phosphate (relation type not given)
crr is linked to Maltose 6'-phosphate/D-Glucose 6-phosphate (relation type not given)
KPP03845_104233 [scrA] is linked to Sucrose 6-phosphate (relation type not given)
crr is linked to Arbutin 6-phosphate/Salicin 6-phosphate/6-Phospho-beta-D-glucosyl-(1,4)-D-glucose (relation type not given)
crr is linked to N-Acetylmuramic acid 6-phosphate (relation type not given)
crr is linked to alpha,alpha'-Trehalose 6-phosphate (relation type not given)
manP -> D-Mannose 6-phosphate (phosphorylation)
D-Glucose is linked to crr (relation type not given)
lacC_1 is linked to beta-D-Fructose 1,6-bisphosphate (relation type not given)
N-Acetyl-D-glucosamine is linked to ptsG_4/ptsG_2/ptsG_3 (relation type not given)
Maltose/D-Glucose is linked to crr (relation type not given)
Sucrose is linked to KPP03845_104233 [scrA] (relation type not given)
Arbutin/Salicin/Cellobiose is linked to crr (relation type not given)
alpha,alpha-Trehalose is linked to crr (relation type not given)
N-Acetylmuramate is linked to crr (relation type not given)
D-Mannose -> manP (phosphorylation)

## Genes
ptsI (KPP03845_101588): Phosphoenolpyruvate-protein phosphotransferase [K08483; EC 2.7.3.9]
ptsH (KPP03845_105547): Phosphocarrier protein HPr [K02784]
crr (KPP03845_101587): PTS system glucose-specific EIIA component [K02777; EC 2.7.1.-]
ptsG_4 (KPP03845_106711): PTS system glucose-specific EIICB component [K02804; EC 2.7.1.193]
ptsG_2 (KPP03845_103027): PTS system glucose-specific EIICB component [K02804; EC 2.7.1.193]
ptsG_3 (KPP03845_103028): PTS system glucose-specific EIICB component [K02804; EC 2.7.1.193]
KPP03845_104233: PTS system EIIBC component [K02810; EC 2.7.1.211]
manP (KPP03845_103134): PTS system mannose-specific EIIBCA component [K25814; EC 2.7.1.191]
lacC_1 (KPP03845_103328): Tagatose-6-phosphate kinase [K00882; EC 2.7.1.56]
